Organism: Tenderia electrophaga (SeqCode). Proteins placed by automatic annotation (unreviewed entries).

Sub-pathway: glycine from L-threonine
Step 1 of 2: L-threonine 3-dehydrogenase (EC 1.1.1.103). Genes: tdh (Tel_00215, A0A0S2T981)
  L-threonine + NAD(+) = (2S)-2-amino-3-oxobutanoate + NADH + H(+) [RHEA:13161]
Step 2 of 2: glycine C-acetyltransferase (EC 2.3.1.29). Genes: kbl (Tel_00210, A0A0S2T958)
  glycine + acetyl-CoA = (2S)-2-amino-3-oxobutanoate + CoA [RHEA:20736]

Pathway: L-threonine degradation via oxydo-reductase pathway (amino-acid degradation) in Tenderia electrophaga (SeqCode).
